Glycolysis / Gluconeogenesis in Pseudoclavibacter helvolus G8
Subsystem of EMBL GEMs Pseudoclavibacter helvolus G8, a genome-scale metabolic model of Pseudoclavibacter helvolus G8. It holds 21 reactions and 32 genes.
The model file names no subsystems; reactions are grouped by the subsystem or pathway that their identifiers have in BiGG, VMH, KEGG or MetaCyc, so a group may be only a fragment of its pathway.

- Ethanol + Nicotinamide adenine dinucleotide phosphate <=> Acetaldehyde + H+ + Nicotinamide adenine dinucleotide phosphate - reduced in the cytosol. Alcohol dehydrogenase (ethanol, NADP) (EC 1.1.1.1, 1.1.1.184, 1.1.1.2), encoded by WP_068482403.1 or WP_068483877.1.
- D-Glycerate 2-phosphate <=> H2O + Phosphoenolpyruvate in the cytosol. Enolase (EC 4.2.1.11), encoded by WP_068479538.1.
- ADP + H+ + Phosphoenolpyruvate => ATP + Pyruvate in the cytosol. Pyruvate kinase (EC 2.7.1.40), encoded by WP_068492507.1 or WP_068492736.1.
- L-Lactate + Nicotinamide adenine dinucleotide <=> H+ + Nicotinamide adenine dinucleotide - reduced + Pyruvate in the cytosol. L-lactate dehydrogenase (EC 1.1.1.27), encoded by WP_068493900.1.
- Beta D glucose 6 phosphate <=> D-Fructose 6-phosphate in the cytosol. Glucose 6 phosphate isomerase (EC 5.3.1.9), encoded by WP_068493978.1.
- ATP + D-Fructose 6-phosphate => ADP + D-Fructose 1,6-bisphosphate + H+ in the cytosol. Phosphofructokinase (EC 2.7.1.11), encoded by WP_068482538.1.
- D-Fructose 1,6-bisphosphate <=> Dihydroxyacetone phosphate + Glyceraldehyde 3-phosphate in the cytosol. Fructose-bisphosphate aldolase (EC 4.1.2.13), encoded by WP_068479490.1 or WP_068495175.1.
- Dihydroxyacetone phosphate <=> Glyceraldehyde 3-phosphate in the cytosol. Triose-phosphate isomerase (EC 5.3.1.1), encoded by WP_068493987.1 or WP_068493990.1 or WP_068495174.1.
- Glyceraldehyde 3-phosphate + Nicotinamide adenine dinucleotide + Phosphate <=> 3-Phospho-D-glyceroyl phosphate + H+ + Nicotinamide adenine dinucleotide - reduced in the cytosol. Glyceraldehyde-3-phosphate dehydrogenase (EC 1.2.1.59), encoded by WP_082805684.1 or WP_082805714.1.
- 3-Phospho-D-glycerate + ATP <=> 3-Phospho-D-glyceroyl phosphate + ADP in the cytosol. Phosphoglycerate kinase (EC 2.7.2.3), encoded by WP_068493990.1.
- D-Fructose 1,6-bisphosphate + H2O => D-Fructose 6-phosphate + Phosphate in the cytosol. Fructose-bisphosphatase (EC 3.1.3.11), encoded by WP_068480089.1 or WP_082775246.1.
- D-Glucose 6-phosphate <=> D-Fructose 6-phosphate in the cytosol. Glucose-6-phosphate isomerase (EC 5.3.1.9), encoded by WP_068493978.1.
- GTP + Oxaloacetate => CO2 + GDP + Phosphoenolpyruvate in the cytosol. PEPCK re (EC 4.1.1.32), encoded by WP_082775414.1.
- D-Glycerate 2-phosphate <=> 3-Phospho-D-glycerate in the cytosol. Phosphoglycerate mutase (EC 5.4.2.12), encoded by WP_068479846.1 or WP_068492676.1 or WP_068493224.1 or WP_082805540.1.
- D-Glucose 6-phosphate + H2O => D-Glucose + Phosphate in the cytosol. Glucose-6-phosphate phosphatase (EC 3.1.3.9), encoded by WP_068495303.1.
- ATP + D-Glucose => ADP + D-Glucose 6-phosphate + H+ in the cytosol. Hexokinase (D-glucose:ATP) (EC 2.7.1.2), encoded by WP_068476544.1 or WP_068493654.1 or WP_068493808.1 or WP_082775196.1.
- Glycogen => Branching glycogen in the cytosol. 1,4-alpha-glucan branching enzyme (glycogen -> bglycogen) (EC 2.4.1.18), encoded by WP_068492906.1.
- Branching glycogen => Glycogen in the cytosol. Glycogen debranching enzyme (bglycogen -> glycogen) (EC 2.4.1.18), encoded by WP_068492940.1.
- Glycogen + Phosphate => D-Glucose 1-phosphate in the cytosol. Glycogen phosphorylase, encoded by WP_068492505.1 or WP_068492906.1.
- ATP + D-Glucose 1-phosphate + H+ => ADPglucose + Diphosphate in the cytosol. Glucose-1-phosphate adenylyltransferase (EC 2.7.7.27), encoded by WP_068493966.1 or WP_068494615.1.
- ADPglucose => ADP + Glycogen + H+ in the cytosol. Glycogen synthase (ADPGlc) (EC 2.4.1.21), no gene assigned.

Genes: WP_068482403.1, WP_068483877.1, WP_068479538.1, WP_068479490.1, WP_068495175.1, WP_068480089.1, WP_082775246.1, WP_068493978.1, WP_068495303.1, WP_082805684.1, WP_082805714.1, WP_068492906.1, WP_068492505.1, WP_068492940.1, WP_068493966.1, WP_068494615.1, WP_068476544.1, WP_068493654.1, WP_068493808.1, WP_082775196.1, WP_068493900.1, WP_082775414.1, WP_068482538.1, WP_068493990.1, WP_068479846.1, WP_068492676.1, WP_068493224.1, WP_082805540.1, WP_068492507.1, WP_068492736.1, WP_068493987.1, WP_068495174.1